Pentose phosphate pathway in Bradyrhizobium lablabi GAS522
Subsystem of EMBL GEMs Bradyrhizobium lablabi GAS522, a genome-scale metabolic model of Bradyrhizobium lablabi GAS522. It holds 12 reactions and 10 genes.
The model file names no subsystems; reactions are grouped by the subsystem or pathway that their identifiers have in BiGG, VMH, KEGG or MetaCyc, so a group may be only a fragment of its pathway.

1. 2-dehydro-3-deoxy-phosphogluconate aldolase, EC 4.1.2.55
   2-Dehydro-3-deoxy-D-gluconate 6-phosphate → Glyceraldehyde 3-phosphate + Pyruvate  (cytosol)
   Genes: WP_074828234.1

2. Transaldolase, EC 2.2.1.2
   Glyceraldehyde 3-phosphate + Sedoheptulose 7-phosphate ⇌ D-Erythrose 4-phosphate + D-Fructose 6-phosphate  (cytosol)
   Genes: WP_074818331.1

3. Sedoheptulose 1,7-bisphosphate D-glyceraldehyde-3-phosphate-lyase, EC 4.1.2.13
   Sedoheptulose 1,7-bisphosphate ⇌ Dihydroxyacetone phosphate + D-Erythrose 4-phosphate  (cytosol)
   Genes: WP_074830813.1

4. Transketolase, EC 2.2.1.1
   D-Erythrose 4-phosphate + D-Xylulose 5-phosphate ⇌ D-Fructose 6-phosphate + Glyceraldehyde 3-phosphate  (cytosol)
   Genes: WP_074814782.1

5. Transketolase, EC 2.2.1.1
   Alpha-D-Ribose 5-phosphate + D-Xylulose 5-phosphate ⇌ Glyceraldehyde 3-phosphate + Sedoheptulose 7-phosphate  (cytosol)
   Genes: WP_074814782.1

6. Beta-D-Glucose-6-phosphate NADP+ 1-oxoreductase, EC 1.1.1.49
   Nicotinamide adenine dinucleotide phosphate + Beta D glucose 6 phosphate → 6-phospho-D-glucono-1,5-lactone + H+ + Nicotinamide adenine dinucleotide phosphate - reduced  (cytosol)
   Genes: WP_074818336.1

7. Glucose 6-phosphate dehydrogenase, EC 1.1.1.49
   D-Glucose 6-phosphate + Nicotinamide adenine dinucleotide phosphate ⇌ 6-phospho-D-glucono-1,5-lactone + H+ + Nicotinamide adenine dinucleotide phosphate - reduced  (cytosol)
   Genes: WP_074818336.1

8. 6-phosphogluconolactonase, EC 3.1.1.31
   6-phospho-D-glucono-1,5-lactone + H2O → 6-Phospho-D-gluconate + H+  (cytosol)
   Genes: WP_074818340.1

9. Phosphogluconate dehydrogenase, EC 1.1.1.44
   6-Phospho-D-gluconate + Nicotinamide adenine dinucleotide phosphate → CO2 + Nicotinamide adenine dinucleotide phosphate - reduced + D-Ribulose 5-phosphate  (cytosol)
   Genes: WP_074818333.1

10. Ribulose 5-phosphate 3-epimerase, EC 5.1.3.1
   D-Ribulose 5-phosphate ⇌ D-Xylulose 5-phosphate  (cytosol)
   Genes: WP_074815375.1

11. Ribose-5-phosphate isomerase, EC 5.3.1.6
   Alpha-D-Ribose 5-phosphate ⇌ D-Ribulose 5-phosphate  (cytosol)
   Genes: WP_074828011.1

12. Sedoheptulose-bisphosphatase, EC 3.1.3.37
   H2O + Sedoheptulose 1,7-bisphosphate → Phosphate + Sedoheptulose 7-phosphate  (cytosol)
   Genes: WP_074829178.1

Genes: WP_074828234.1, WP_074830813.1, WP_074818336.1, WP_074818333.1, WP_074818340.1, WP_074815375.1, WP_074828011.1, WP_074829178.1, WP_074818331.1, WP_074814782.1